# RNA processing > pre-mRNA splicing > spliceosome-associated non-snRNP factor activities > SMU splicing factor complex > component SMU2

Organism: Anthoceros agrestis
Source: MapMan bin assignment (PLAZA 5.0)

Genes assigned to this bin (1):
- AagrBONN_evm.TU.Sc2ySwM_344.4798

Identifier: 16.2.6.10.2
Parent bin: RNA processing > pre-mRNA splicing > spliceosome-associated non-snRNP factor activities > SMU splicing factor complex
